EMBL GEMs Agrococcus lahaulensis DSM 17612: Aromatic Acid Breakdown
Organism: Agrococcus lahaulensis DSM 17612
3 reactions and 2 genes.
The model file names no subsystems; reactions are grouped by the subsystem or pathway that their identifiers have in BiGG, VMH, KEGG or MetaCyc, so a group may be only a fragment of its pathway.

1. HPA permease (3HOXPACt2pp)
   H+ [periplasm] + 3 Hydroxyphenylacetic acid [periplasm] → H+ [cytosol] + 3 Hydroxyphenylacetic acid [cytosol]
   Genes: WP_051222740.1

2. HPA monooxygenase (3HPAOX), EC 1.14.14.9
   H+ + NADH + O2 + 3 Hydroxyphenylacetic acid → H2O + NAD+ + 3-4-Dihydroxyphenylacetate  (cytosol)

3. Phenylacetic acid transport via outer membrane porin (PACt1)
   Phenylacetic acid [extracellular space] ⇌ Phenylacetic acid [periplasm]
   Genes: WP_026373097.1

Genes: WP_051222740.1, WP_026373097.1